Biotin biosynthesis in Nocardioides albertanoniae

Class: Cofactor biosynthesis. Proteins placed by automatic annotation (unreviewed entries).

Sub-pathway: 7,8-diaminononanoate from 8-amino-7-oxononanoate (SAM route)
Step 1 of 1: adenosylmethionine--8-amino-7-oxononanoate transaminase (EC 2.6.1.62). Genes: bioA (FB381_1638, A0A543A5J9)
  (8S)-8-amino-7-oxononanoate + S-adenosyl-L-methionine = S-adenosyl-4-methylsulfanyl-2-oxobutanoate + (7R,8S)-7,8-diammoniononanoate [RHEA:16861]

Sub-pathway: biotin from 7,8-diaminononanoate
Step 1 of 2: dethiobiotin synthase (EC 6.3.3.3). Genes: bioD (FB381_1636, A0A543A5C3)
  (7R,8S)-7,8-diammoniononanoate + CO2 + ATP = (4R,5S)-dethiobiotin + ADP + phosphate + 3 H(+) [RHEA:15805]
Step 2 of 2: biotin synthase (EC 2.8.1.6). Genes: bioB (FB381_1639, A0A543A5E0)
  (4R,5S)-dethiobiotin + (sulfur carrier)-SH + 2 reduced [2Fe-2S]-[ferredoxin] + 2 S-adenosyl-L-methionine = (sulfur carrier)-H + biotin + 2 5'-deoxyadenosine + 2 L-methionine + 2 oxidized [2Fe-2S]-[ferredoxin] [RHEA:22060]
